S-adenosyl-L-methionine biosynthesis

Organism: Quercus suber
Source: CorkoakCyc enzyme list, placed on PMN pathways by enzyme name (computationally predicted pathway/genome database)

Identifier: SAM-PWY
Synonyms: S-adenosylmethionine biosynthesis
Pathway class: S-adenosyl-L-methionine Biosynthesis
Part of: L-methionine salvage cycle I (bacteria and plants); L-methionine salvage cycle II (plants)
Linked pathways: L-methionine -> L-methionine biosynthesis I
Evidence in the reference record: experimental

Summary (from the reference record of this pathway):
The biosynthesis of S-adenosylmethionine (SAM), an important methyl donor, is from methionine. The condensation of methionine and ATP results in a positively charged and thus active sulfonium ion in SAM, and consequently the bounded methyl group can be easily transferred to methyl acceptors.

Steps:
1. ATP + L-methionine + H2O => S-adenosyl-L-methionine + phosphate + diphosphate (EC 2.5.1.6; S-ADENMETSYN-RXN)
   enzyme: methionine adenosyltransferase, encoded by LOC111991461, LOC112005507, LOC112020243, LOC112024641, LOC112025941, LOC112032159, LOC111997747

Genes (7): LOC111991461, LOC112005507, LOC112020243, LOC112024641, LOC112025941, LOC112032159, LOC111997747
